Heme A biosynthesis in Agrobacterium deltaense NCPPB 1641

Class: Porphyrin-containing compound metabolism. Proteins placed by automatic annotation (unreviewed entries).

Sub-pathway: heme A from heme O
Step 1 of 1: heme a synthase (EC 1.17.99.9). Genes: ctaA (AGR7A_Cc210114, A0A1S7TLY0)
  Fe(II)-heme o + 2 A + H2O = Fe(II)-heme a + 2 AH2 [RHEA:63388]
